Sec pathway in Mameliella alba KU6B

Genome GCF_011405015.1 (Alphaproteobacteria); 6 of 9 orthologous groups present.

- SecA, Preprotein translocase subunit SecA (COG0653): KU6B_RS25200 (WP_172431189.1, 910 aa)
- SecB, Preprotein translocase subunit SecB (COG1952): KU6B_RS26490 (WP_043142856.1, 162 aa)
- SecE, Preprotein translocase subunit SecE (COG0690): KU6B_RS01625 (WP_043137462.1, 67 aa)
- SecY, Preprotein translocase subunit SecY (COG0201): KU6B_RS01890 (WP_069210856.1, 455 aa)
- FtsY, Signal recognition particle GTPase FtsY (COG0552): KU6B_RS08515 (WP_172429518.1, 372 aa)
- YidC, Membrane protein insertase Oxa1/YidC/SpoIIIJ (COG0706): KU6B_RS24435 (WP_172431111.1, 610 aa)
Not found in this genome: SecG (COG1314), Srp (COG0541), Oxa1 (COG1422)
